Carbohydrate metabolism > mannose metabolism > phosphomannomutase
Eragrostis curvula, MapMan bin assignment (PLAZA 5.0)

Identifier: 3.6.2
Parent bin: Carbohydrate metabolism > mannose metabolism

Genes assigned to this bin (4):
EJB05_12948, EJB05_44185, EJB05_44235, EJB05_55342
